Exchange and demand reactions in Chryseobacterium soldanellicola DSM 17072
Subsystem of EMBL GEMs Chryseobacterium soldanellicola DSM 17072, a genome-scale metabolic model of Chryseobacterium soldanellicola DSM 17072. It holds 162 reactions.

Boundary reactions, extracellular space, both ways: (S)-Propane-1,2-diol; D-Glucose; H2O; 1,4-alpha-D-glucan; 2-Dehydro-D-gluconate; H+; 2-Oxobutanoate; L-Leucine; L-alanine-D-glutamate-meso-2,6-diaminoheptanedioate; 4-Aminobenzoate; Chloride; 5-Dehydro-D-gluconate; 5-Methylthio-D-ribose; L-Arabinose; L Arabinitol; Acetaldehyde; Acetate; Choline; Phosphate; R Acetoin; Adenosine; Inosine; Ammonium; 2-Oxoglutarate; L-Malate; D-Alanyl-D-alanine; L-Asparagine; D-Alanine; L-Glutamine; L-Threonine; L-Arginine; Allantoin; Maltose; Amylose (n=300 repeat units, alpha-1,4-glc); N-Acetyl-D-glucosamine(anhydrous)N-Acetylmuramic acid; D Arabinose; Fe3+; Ornithine; L-Aspartate; L-Phenylalanine; Arsenite; Arsenate; Potassium; L-Proline; Cellobiose; Methanol; Butyrate (n-C4:0); Benzoate; Calcium; Citrate; Magnesium; Mn2+; Co2+; Zinc; Succinate; Formate; CO2; Coenzyme A; Cu2+; Cu+; O2; L-Glutamate; Cytidine; Diacetyl; Deoxyadenosine; Deoxyinosine; Decanoate (n-C10:0); Deoxycytidine; Deoxyguanosine; Deoxyribose; Deoxyuridine; Phosphoethanolamine KDO(2)-lipid (A); D-Galacturonate; Ethanolamine; Ethanol; H2; Fe2+; L-Fucose; Fumarate; D-Glucose 1-phosphate; Sn-Glycero-3-phosphoethanolamine; Alpha-D-Galactose 1-phosphate; D-Galactose; Galactitol; Reduced glutathione; D-Gluconate; D Gluconate; D-Glucuronate; Beta-1,3/1,4-glucan (Barley, n=6, Glc beta1->3,4 Glc); Beta-1,3/1,4-glucan (Barley, n=4, Glc beta1->3,4 Glc); D-Glyceraldehyde; Glycine betaine; Glycolate; Glycogen (n=1500 repeat units) (glc alpha 1,4/6 glc); Glycerol; 4-Amino-4-deoxy-L-arabinose modified core oligosaccharide lipid A (G. metallireducens, variant 2); Guanosine; Oxidized glutathione; Hydrogen peroxide; Guanine; Hydrogen sulfide; Protoheme; 4-Hydroxyphenylacetate; Hypoxanthine; Hexanoate (n-C6:0); Isobutyrate; L-Idonate; L-Isoleucine; Myo-Inositol; KDO(2)-lipid IV(A); Alpha L Arabinan; Lactose; L-alanine-D-glutamate; L-alanine-L-glutamate; Laminaribiose; Laminarin (n=30 repeat units, beta -1,3 glc); L-Lyxose; D-Malate; Mannotetraose; Two linked disacharide pentapeptide murein units (uncrosslinked, middle of chain); Two disacharide linked murein units, pentapeptide crosslinked tetrapeptide (A2pm->D-ala) (middle of chain); Two disacharide linked murein units, pentapeptide corsslinked tripeptide (A2pm->A2pm) (middle of chain); Three linked disacharide pentapeptide murein units (uncrosslinked, middle of chain); Three disacharide linked murein units (pentapeptide crosslinked tetrapeptide (A2pm->D-ala) tetrapeptide corsslinked tetrapeptide (A2pm->D-ala)) (middle of chain); Melibiose; Undecaprenyl-diphospho-N-acetylmuramoyl-(N-acetylglucosamine)-L-ala-D-glu-meso-2,6-diaminopimeloyl-D-ala-D-ala; Undecaprenyl diphosphate; NMN; Nitrite; Nitrate; Uridine; Oxaloacetate; Octanoate (n-C8:0); Orotate; Phenylacetic acid; (R)-Pantothenate; Propionate (n-C3:0); L-Prolinylglycine; Putrescine; Pyruvate; Sulfate; L-Valine; Ribitol; Spermidine; Urea; L-Rhamnose; D-Sorbitol; Sulfur; D-tartrate; Thymidine.
Boundary reactions, extracellular space, both ways: Toluene; Trehalose; Undecaprenyl phosphate; Xanthosine; Xylan (12 backbone units, 3 glcur side chain); Xylan (4 backbone units, 1 glcur side chain); Xylan (8 backbone units, 2 glcur side chain); Xylotriose; Xylobiose.
Boundary reactions, cytosol, leaves the system: P-Cresol; 5'-deoxyribose; Lipoate (protein bound).